Isopentenyl diphosphate biosynthesis via mevalonate pathway in Fusarium mangiferae

Class: Isoprenoid biosynthesis. Proteins placed by automatic annotation (unreviewed entries).

Sub-pathway: isopentenyl diphosphate from (R)-mevalonate
Step 1 of 3: mevalonate kinase (EC 2.7.1.36). Genes: FMAN_05520 (A0A1L7SSQ1)
  (R)-mevalonate + ATP = (R)-5-phosphomevalonate + ADP + H(+) [RHEA:17065]
Step 2 of 3: phosphomevalonate kinase (EC 2.7.4.2). Genes: FMAN_02631 (A0A1L7TXG8)
  (R)-5-phosphomevalonate + ATP = (R)-5-diphosphomevalonate + ADP [RHEA:16341]
Step 3 of 3: diphosphomevalonate decarboxylase (EC 4.1.1.33). Genes: FMAN_07150 (A0A1L7TBN4)
  (R)-5-diphosphomevalonate + ATP = isopentenyl diphosphate + ADP + CO2 + phosphate [RHEA:23732]

Not placed at a step:
Other members. Genes: FMAN_13418 (A0A1L7TGL1)
